Organism: Davidia involucrata
Source: MapMan bin assignment (PLAZA 5.0)

Genes assigned to this bin (2):
- Dinv31352
- Dinv36321

MapMan bin: Protein biosynthesis > ribosome biogenesis > large ribosomal subunit (LSU) > LSU processome > pre-60S ribosomal subunit nuclear export > NOC export complexes > component NOC2
Identifier: 17.1.2.2.2.1.2
Parent bin: Protein biosynthesis > ribosome biogenesis > large ribosomal subunit (LSU) > LSU processome > pre-60S ribosomal subunit nuclear export > NOC export complexes
